Tetrahydrofolate biosynthesis in Debaryomyces hansenii CBS767

Class: Cofactor biosynthesis. Proteins placed by automatic annotation (unreviewed entries).

Sub-pathway: 4-aminobenzoate from chorismate
Step 1 of 2: aminodeoxychorismate synthase (EC 2.6.1.85). Genes: DEHA2C08800g (B5RT91)
  chorismate + L-glutamine = 4-amino-4-deoxychorismate + L-glutamate [RHEA:11672]

Sub-pathway: 7,8-dihydrofolate from 2-amino-4-hydroxy-6-hydroxymethyl-7,8-dihydropteridine diphosphate and 4-aminobenzoate
Step 1 of 2: dihydropteroate synthase (EC 2.5.1.15); 2-amino-4-hydroxy-6-hydroxymethyldihydropteridine diphosphokinase (EC 2.7.6.3). Genes: DEHA2E11704g (Q6BPQ3)
  (7,8-dihydropterin-6-yl)methyl diphosphate + 4-aminobenzoate = 7,8-dihydropteroate + diphosphate [RHEA:19949]
  6-hydroxymethyl-7,8-dihydropterin + ATP = (7,8-dihydropterin-6-yl)methyl diphosphate + AMP + H(+) [RHEA:11412]

Not placed at a step:
Other members. Genes: DEHA2C16456g (Q6BTR6)
